Organism: Homo sapiens
Category: Metabolite Pathway / Disease

## Summary
Disease Pathway Succinyl CoA: 3-Ketoacid CoA Transferase (SCOT) deficiency is a rare inherited metabolic disorder causing reduction of ketone body utilization. In normal functioning patients, ketone bodies such as Acetoacetate (AcAc) and 3‐hydroxybutyrate (3HB) are metabolized inside the liver from free fatty acids. Next, ketone bodies are transported to extrahepatic tissues via the blood stream. Once in extrahepatic tissues, SCOT converts AcAc to acetoacetyl‐CoA and T2 cleaves acetoacetyl‐CoA into acetyl‐CoA. This process is crucial for producing alternative energy sources to glucose in order to maintain blood glucose levels. Patients with SCOT deficiency have this process disturbed and ketoacidosis which is the acidification of the bloodstream due to excess ketone body accumulation, can occur. Current treatments include avoiding actions that could onset ketoacidosis such as fasting and early infusion of glucose. The severity of SCOT deficiency differs from patient to patient. Some exhibit severe genotypes where ketones are always in abundance in the body, while others could have mild genotypes with no preeminent ketosis however both could exhibit ketoacidotic episodes.

## Proteins
Monocarboxylate transporter 1 (SLC16A1, P53985); Acetyl-CoA acetyltransferase, mitochondrial (ACAT1, P24752); Hydroxymethylglutaryl-CoA synthase, mitochondrial (HMGCS2, P54868); Hydroxymethylglutaryl-CoA lyase, mitochondrial (HMGCL, P35914); Succinyl-CoA:3-ketoacid coenzyme A transferase 1, mitochondrial (OXCT1, P55809); D-beta-hydroxybutyrate dehydrogenase, mitochondrial (BDH1, Q02338)

## Compounds and other labels in the diagram
(R)-3-Hydroxybutyric acid; 3-Hydroxy-3-methylglutaryl-CoA; Acetoacetic acid; Acetoacetyl-CoA; Acetone; Acetyl-CoA; Carbon dioxide; Coenzyme A; Fatty acid; HMG-CoA; NAD; NADH; Pyruvate; Succinic acid; Succinyl-CoA; Water

## Reactions among these elements
1. (R)-3-Hydroxybutyric acid + NAD <=> Acetoacetic acid + NADH; enzyme: D-beta-hydroxybutyrate dehydrogenase, mitochondrial (BDH1)
2. Acetoacetic acid + Succinyl-CoA <=> Succinic acid + Acetoacetyl-CoA; enzyme: 3-oxoacid CoA-transferase 1 (OXCT1), Succinyl-CoA:3-ketoacid coenzyme A transferase 1, mitochondrial (OXCT1)
3. Acetoacetyl-CoA => 3-Hydroxy-3-methylglutaryl-CoA; enzyme: Hydroxymethylglutaryl-CoA synthase, mitochondrial (HMGCS2)
4. 3-Hydroxy-3-methylglutaryl-CoA => Acetoacetic acid + Acetyl-CoA; enzyme: Hydroxymethylglutaryl-CoA lyase, mitochondrial (HMGCL)
5. Acetyl-CoA + Acetoacetyl-CoA + Water => 3-Hydroxy-3-methylglutaryl-CoA + Coenzyme A; enzyme: Hydroxymethylglutaryl-CoA synthase, mitochondrial (HMGCS2)
6. 3-Hydroxy-3-methylglutaryl-CoA => Acetyl-CoA; enzyme: Hydroxymethylglutaryl-CoA lyase, mitochondrial (HMGCL)
7. 2 Acetyl-CoA <=> Acetoacetyl-CoA + Coenzyme A; enzyme: Acetyl-CoA acetyltransferase, mitochondrial (ACAT1)
8. Acetoacetyl-CoA => Acetoacetic acid; enzyme: Succinyl-CoA:3-ketoacid coenzyme A transferase 1, mitochondrial (OXCT1)
9. Acetoacetic acid => Acetone + Carbon dioxide
10. 2 Acetyl-CoA <=> Acetoacetyl-CoA; enzyme: Acetyl-CoA acetyltransferase, mitochondrial (ACAT1)
11. 3-Hydroxy-3-methylglutaryl-CoA => Acetoacetic acid; enzyme: Hydroxymethylglutaryl-CoA lyase, mitochondrial (HMGCL)

## References
PMID 9521962, PMID 25559898, PMID 28695376, PMID 1979337, PMID 1684944, PMID 14702039, PMID 16940161, PMID 7893153, PMID 9305755, PMID 8617516, PMID 8440722, PMID 8751852

Pathway: Succinyl CoA: 3-Ketoacid CoA Transferase Deficiency (SMP0125783)